KBase model GCF_000312705.1: Methane metabolism
Organism: Anabaena sp. 90
3 reactions and 4 genes.
The model file names no subsystems; reactions are grouped by the subsystem or pathway that their identifiers have in BiGG, VMH, KEGG or MetaCyc, so a group may be only a fragment of its pathway.

1. ATP:D-fructose-6-phosphate 1-phosphotransferase, EC 2.7.1.11
   ATP + D-fructose-6-phosphate ⇌ ADP + H+ + D-fructose-1,6-bisphosphate  (cytosol)
   Genes: ANA_RS09550

2. D-Fructose-1,6-bisphosphate 1-phosphohydrolase, EC 3.1.3.11
   H2O + D-fructose-1,6-bisphosphate → Phosphate + D-fructose-6-phosphate  (cytosol)
   Genes: ANA_RS13670 or ANA_RS14580

3. D-fructose-1,6-bisphosphate D-glyceraldehyde-3-phosphate-lyase (glycerone-phosphate-forming), EC 4.1.2.13
   D-fructose-1,6-bisphosphate ⇌ Glycerone-phosphate + Glyceraldehyde3-phosphate  (cytosol)
   Genes: ANA_RS13185

Genes: ANA_RS09550, ANA_RS13670, ANA_RS14580, ANA_RS13185